Organism: Medicago truncatula
Source: MapMan bin assignment (PLAZA 5.0)

Genes assigned to this bin (1):
- Medtr7g084150

MapMan bin: Cellular respiration > oxidative phosphorylation > cytochrome c reductase complex > Rieske iron-sulphur component UCR1
Identifier: 2.4.3.4
Parent bin: Cellular respiration > oxidative phosphorylation > cytochrome c reductase complex
